Organism: Cynara cardunculus var. scolymus

Inferred computationally, by protein orthology, from the curated rice pathway; names of forms and residue numbers follow that pathway's proteins.

Steps in order:

(1) Folatepolyglutamate(n)
a folylpolyglutamate(n+1) -> L-Glu + a folylpolyglutamate(n)
Compartment: cytosol
Enzyme or catalyst: Homologues of gamma-glutamyl hydrolase precursor (LOC_OS05G44130.1), gamma-glutamyl-peptidase activity (EC 3.4.19.9)
Where:
  L-Glu = L-glutamate(1-)
  Homologues of gamma-glutamyl hydrolase precursor (LOC_OS05G44130.1) = any of Ccrd_011068, Ccrd_019569
Followed by: step 2

(2) a folylpolyglutamate(n)+L-glutamate+ATP->a folylpolyglutamate(n+1)+phosphate+ADP
a folylpolyglutamate(n) + L-Glu + ATP -> a folylpolyglutamate(n+1) + Pi + ADP
Compartment: cytosol
Enzyme or catalyst: Ccrd_022335, tetrahydrofolylpolyglutamate synthase activity (EC 6.3.2.17)
Followed by: step 1

Members (3): Ccrd_011068, Ccrd_019569, Ccrd_022335

Pathway: Folate polyglutamylation II
Plant Reactome R-CCD-1119484; GO: tetrahydrofolylpolyglutamate biosynthetic process (GO:0046901)

Parent pathway: Cofactor biosyntheses